A KEGG organism pathway
Organism: Sphingomonas bisphenolicum (Prokaryotes > Bacteria > Alphaproteobacteria > Sphingomonas)
Projected from a reference pathway through KEGG orthologs, so not all of it need apply to this organism.

## Reaction sequence 1
1. GTP => (8S)-3',8-Cyclo-7,8-dihydroguanosine 5'-triphosphate. GTP + S-Adenosyl-L-methionine + Reduced acceptor <=> (8S)-3',8-Cyclo-7,8-dihydroguanosine 5'-triphosphate + 5'-Deoxyadenosine + L-Methionine + Acceptor (R09394, EC 4.1.99.22). Catalysed by GTP 3',8-cyclase: moaA (SBA_ch1_30520).
2. (8S)-3',8-Cyclo-7,8-dihydroguanosine 5'-triphosphate => Precursor Z. (8S)-3',8-Cyclo-7,8-dihydroguanosine 5'-triphosphate + H2O <=> Precursor Z + Diphosphate (R11372, EC 4.6.1.17). Catalysed by cyclic pyranopterin monophosphate synthase: moaC (SBA_ch1_23150).
3. Precursor Z => Molybdopterin. Precursor Z + 2 Thiocarboxy-[sulfur-carrier protein] <=> Molybdopterin + 2 Sulfur-carrier protein (R09395, EC 2.8.1.12). Catalysed by molybdopterin synthase catalytic subunit: SBA_ch1_33610.
4. Molybdopterin => Adenylated molybdopterin. ATP + Molybdopterin <=> Diphosphate + Adenylated molybdopterin (R09726, EC 2.7.7.75). Catalysed by molybdopterin adenylyltransferase: SBA_ch1_25120.
5. Adenylated molybdopterin => Molybdoenzyme molybdenum cofactor. Adenylated molybdopterin + Molybdate <=> Molybdoenzyme molybdenum cofactor + AMP + H2O (R09735, EC 2.10.1.1). Catalysed by molybdopterin molybdotransferase: moeA (SBA_ch1_23140).

## Reaction sequence 2 (genes listed for only part of it)
1. GTP => Formamidopyrimidine nucleoside triphosphate. GTP + H2O <=> Formamidopyrimidine nucleoside triphosphate (R00428, EC 3.5.4.16). Catalysed by GTP cyclohydrolase IA: folE (SBA_ch1_33090).
2. Formamidopyrimidine nucleoside triphosphate => 2,5-Diaminopyrimidine nucleoside triphosphate. Formamidopyrimidine nucleoside triphosphate + H2O <=> 2,5-Diaminopyrimidine nucleoside triphosphate + Formate (R05046, EC 3.5.4.16). Catalysed by GTP cyclohydrolase IA: folE.
3. 2,5-Diaminopyrimidine nucleoside triphosphate <=> 2,5-Diamino-6-(5'-triphosphoryl-3',4'-trihydroxy-2'-oxopentyl)-amino-4-oxopyrimidine (R05048, EC 3.5.4.16). Catalysed by GTP cyclohydrolase IA: folE.
4. 2,5-Diamino-6-(5'-triphosphoryl-3',4'-trihydroxy-2'-oxopentyl)-amino-4-oxopyrimidine => 7,8-Dihydroneopterin 3'-triphosphate. 7,8-Dihydroneopterin 3'-triphosphate + H2O <=> 2,5-Diamino-6-(5'-triphosphoryl-3',4'-trihydroxy-2'-oxopentyl)-amino-4-oxopyrimidine (R04639, EC 3.5.4.16). Catalysed by GTP cyclohydrolase IA: folE.
5. 7,8-Dihydroneopterin 3'-triphosphate => Dihydroneopterin phosphate. Reaction R04638. No gene is listed for this step.
6. Dihydroneopterin phosphate => 7,8-Dihydroneopterin. Reaction R04621. No gene is listed for this step.
7. 7,8-Dihydroneopterin => 6-(Hydroxymethyl)-7,8-dihydropterin. Reaction R03504. No gene is listed for this step.
8. 6-(Hydroxymethyl)-7,8-dihydropterin => 6-Hydroxymethyl-7,8-dihydropterin diphosphate. Reaction R03503. No gene is listed for this step.
9. From the product of step 7: 6-(Hydroxymethyl)-7,8-dihydropterin => Dihydropteroate. 6-(Hydroxymethyl)-7,8-dihydropterin + 4-Aminobenzoate <=> Dihydropteroate + H2O (R03066, EC 2.5.1.15). Catalysed by dihydropteroate synthase: SBA_ch1_35920.
10. From the product of step 8: 6-Hydroxymethyl-7,8-dihydropterin diphosphate => Dihydropteroate. 6-Hydroxymethyl-7,8-dihydropterin diphosphate + 4-Aminobenzoate <=> Diphosphate + Dihydropteroate (R03067, EC 2.5.1.15). Catalysed by dihydropteroate synthase: SBA_ch1_35920.
11. Dihydropteroate => Dihydrofolate. ATP + Dihydropteroate + L-Glutamate <=> ADP + Orthophosphate + Dihydrofolate (R02237, EC 6.3.2.12, 6.3.2.17). Catalysed by dihydrofolate synthase / folylpolyglutamate synthase: folC (SBA_ch1_29110).
12. Dihydrofolate <=> Tetrahydrofolate. Tetrahydrofolate + NAD+ <=> Dihydrofolate + NADH + H+ (R00936, EC 1.5.1.3). Catalysed by dihydrofolate reductase: folA (SBA_ch1_18360). Alternatively: Tetrahydrofolate + NADP+ <=> Dihydrofolate + NADPH + H+ (R00939, EC 1.5.1.3). Catalysed by dihydrofolate reductase: folA.

## Reaction sequence 3 (genes listed for only part of it)
1. GTP => Formamidopyrimidine nucleoside triphosphate. Reaction R00428 (folE), as in step 1 of reaction sequence 2.
2. Formamidopyrimidine nucleoside triphosphate => 2,5-Diaminopyrimidine nucleoside triphosphate. Reaction R05046 (folE), as in step 2 of reaction sequence 2.
3. 2,5-Diaminopyrimidine nucleoside triphosphate => 2,5-Diamino-6-(5'-triphosphoryl-3',4'-trihydroxy-2'-oxopentyl)-amino-4-oxopyrimidine. Reaction R05048 (folE), as in step 3 of reaction sequence 2.
4. 2,5-Diamino-6-(5'-triphosphoryl-3',4'-trihydroxy-2'-oxopentyl)-amino-4-oxopyrimidine => 7,8-Dihydroneopterin 3'-triphosphate. Reaction R04639 (folE), as in step 4 of reaction sequence 2.
5. 7,8-Dihydroneopterin 3'-triphosphate => 6-Carboxy-5,6,7,8-tetrahydropterin. Reaction R09959. No gene is listed for this step.
6. 6-Carboxy-5,6,7,8-tetrahydropterin => 7-Carboxy-7-carbaguanine. 6-Carboxy-5,6,7,8-tetrahydropterin <=> 7-Carboxy-7-carbaguanine + Ammonia (R10002, EC 4.3.99.3). Catalysed by 7-carboxy-7-deazaguanine synthase: queE (SBA_ch1_12420).
7. 7-Carboxy-7-carbaguanine => 7-Cyano-7-carbaguanine. 2 ATP + Ammonia + 7-Carboxy-7-carbaguanine <=> 2 AMP + 2 Diphosphate + 7-Cyano-7-carbaguanine (R09978, EC 6.3.4.20). Catalysed by 7-cyano-7-deazaguanine synthase: queC (SBA_ch1_12410).
8. 7-Cyano-7-carbaguanine => 7-Aminomethyl-7-carbaguanine. 7-Aminomethyl-7-carbaguanine + 2 NADP+ <=> 7-Cyano-7-carbaguanine + 2 NADPH + 2 H+ (R07605, EC 1.7.1.13). Catalysed by 7-cyano-7-deazaguanine reductase: queF (SBA_ch1_11160).

## Further reactions
GTP => 2,5-Diamino-6-(5-phospho-D-ribosylamino)pyrimidin-4(3H)-one. GTP + 4 H2O <=> Formate + 2,5-Diamino-6-(5-phospho-D-ribosylamino)pyrimidin-4(3H)-one + 2 Orthophosphate (R00425, EC 3.5.4.25). Catalysed by GTP cyclohydrolase II: ribA (SBA_ch1_05780); 3,4-dihydroxy 2-butanone 4-phosphate synthase / GTP cyclohydrolase II: ribBA (SBA_ch1_07370), SBA_ch1_19440, SBA_ch2_3820.
Dihydrofolate <=> Folate. Dihydrofolate + NAD+ <=> Folate + NADH + H+ (R02235, EC 1.5.1.3). Catalysed by dihydrofolate reductase: folA.
Folate => Tetrahydrofolate. Tetrahydrofolate + 2 NAD+ <=> Folate + 2 NADH + 2 H+ (R00937, EC 1.5.1.3). Catalysed by dihydrofolate reductase: folA.
Tetrahydrofolate <=> THF-L-glutamate. ATP + Tetrahydrofolate + L-Glutamate <=> ADP + Orthophosphate + THF-L-glutamate (R00942, EC 6.3.2.17). Catalysed by dihydrofolate synthase / folylpolyglutamate synthase: folC.
Folate => Tetrahydrofolate. Tetrahydrofolate + 2 NADP+ <=> Folate + 2 NADPH + 2 H+ (R00940, EC 1.5.1.3). Catalysed by dihydrofolate reductase: folA.
Dihydrofolate <=> Folate. Dihydrofolate + NADP+ <=> Folate + NADPH + H+ (R02236, EC 1.5.1.3). Catalysed by dihydrofolate reductase: folA.
Tetrahydrobiopterin => 4a-Hydroxytetrahydrobiopterin. L-Phenylalanine + Tetrahydrobiopterin + Oxygen <=> L-Tyrosine + 4a-Hydroxytetrahydrobiopterin (R07211, EC 1.14.16.1). Catalysed by phenylalanine-4-hydroxylase: SBA_ch1_11300.
4a-Hydroxytetrahydrobiopterin => Dihydrobiopterin. 4a-Hydroxytetrahydrobiopterin <=> Dihydrobiopterin + H2O (R04734, EC 4.2.1.96). Catalysed by 4a-hydroxytetrahydrobiopterin dehydratase: SBA_ch1_34700.
7,8-Dihydrobiopterin => Tetrahydrobiopterin. Tetrahydrobiopterin + NADP+ <=> 7,8-Dihydrobiopterin + NADPH + H+ (R11765, EC 1.5.1.3). Catalysed by dihydrofolate reductase: folA.
Molybdoenzyme molybdenum cofactor => Guanylyl molybdenum cofactor. Molybdoenzyme molybdenum cofactor + GTP <=> Guanylyl molybdenum cofactor + Diphosphate (R11581, EC 2.7.7.77). Catalysed by molybdenum cofactor guanylyltransferase: mobA (SBA_ch1_00210).
Molybdoenzyme molybdenum cofactor => Cytidylyl molybdenum cofactor. Molybdoenzyme molybdenum cofactor + CTP <=> Cytidylyl molybdenum cofactor + Diphosphate (R11582, EC 2.7.7.76). Catalysed by molybdenum cofactor cytidylyltransferase: SBA_ch1_33100.
Chorismate => 4-Amino-4-deoxychorismate. Chorismate + L-Glutamine <=> 4-Amino-4-deoxychorismate + L-Glutamate (R01716, EC 2.6.1.85). Catalysed by para-aminobenzoate synthetase component I: SBA_ch1_12700.
4-Amino-4-deoxychorismate => 4-Aminobenzoate. 4-Amino-4-deoxychorismate <=> 4-Aminobenzoate + Pyruvate (R05553, EC 4.1.3.38). Catalysed by 4-amino-4-deoxychorismate lyase: SBA_ch1_12710.
THF-polyglutamate <=> THF-polyglutamate. ATP + THF-polyglutamate(n) + L-Glutamate <=> ADP + Orthophosphate + THF-polyglutamate(n+1) (R04241, EC 6.3.2.17). Catalysed by dihydrofolate synthase / folylpolyglutamate synthase: folC.

## Compounds on the reference map, across all species
GTP; Tetrahydrofolate; 5-Phospho-alpha-D-ribose 1-diphosphate; 4-Hydroxybenzoate; Chorismate; Glycolaldehyde; Dihydrobiopterin; Tetrahydrobiopterin; Dihydrofolate; Folate; 4-Aminobenzoate; Sepiapterin; Dihydropteroate; 5,6,7,8-Tetrahydromethanopterin; 6-(Hydroxymethyl)-7,8-dihydropterin; 2,5-Diamino-6-(5-phospho-D-ribosylamino)pyrimidin-4(3H)-one; Pyrimidodiazepine; 7,8-Dihydrobiopterin; THF-polyglutamate; 6-Pyruvoyltetrahydropterin; 6-Lactoyl-5,6,7,8-tetrahydropterin; 6-Hydroxymethyl-7,8-dihydropterin diphosphate; 7,8-Dihydroneopterin; 7,8-Dihydroneopterin 3'-triphosphate; Formamidopyrimidine nucleoside triphosphate; 2,5-Diaminopyrimidine nucleoside triphosphate; Molybdopterin; Dihydroneopterin phosphate; Neopterin; 7,8-Dihydromethanopterin; 2,5-Diamino-6-(5'-triphosphoryl-3',4'-trihydroxy-2'-oxopentyl)-amino-4-oxopyrimidine; Biopterin; THF-L-glutamate; 4-Amino-4-deoxychorismate; 4a-Hydroxytetrahydrobiopterin; 7-Cyano-7-carbaguanine; 7-Aminomethyl-7-carbaguanine; Molybdoenzyme molybdenum cofactor; Precursor Z; Tetrahydrosarcinapterin; Adenylated molybdopterin; Guanylyl molybdenum cofactor; 6-Carboxy-5,6,7,8-tetrahydropterin; 7-Carboxy-7-carbaguanine; L-threo-Tetrahydrobiopterin; 4-(beta-D-Ribofuranosyl)aniline 5'-phosphate; N-[(7,8-Dihydropterin-6-yl)methyl]-4-(beta-D-ribofuranosyl)aniline 5'-phosphate; 7,8-Dihydroneopterin 2'-phosphate; 7,8-Dihydroneopterin 2',3'-cyclic phosphate; 5,6,7,8-Tetrahydromonapterin; 7,8-Dihydromonapterin; 7,8-Dihydroxanthopterin; 7,8-Dihydromonapterin 3'-triphosphate; 4-(beta-D-Ribofuranosyl)phenol 5'-phosphate; (8S)-3',8-Cyclo-7,8-dihydroguanosine 5'-triphosphate; Cytidylyl molybdenum cofactor; Thio-molybdenum cofactor; 6-(1'-Hydroxy-2'-oxopropyl)-tetrahydropterin

Name of this pathway: Folate biosynthesis - Sphingomonas bisphenolicum
KEGG pathway sbin00790
Class: Metabolism > Metabolism of cofactors and vitamins

## Modules complete in this genome
Molybdenum cofactor biosynthesis, GTP => molybdenum cofactor (M00880)

## Related pathways
Purine metabolism; Benzoate degradation; Phenylalanine, tyrosine and tryptophan biosynthesis; One carbon pool by folate; Methane metabolism
